Organism: Pseudomonas silesiensis. Proteins placed by automatic annotation (unreviewed entries).

Sub-pathway: sn-glycerol 3-phosphate from glycerol
Step 1 of 1: glycerol kinase (EC 2.7.1.30). Genes: glpK (PMA3_23805, A0A191YZ74)
  glycerol + ATP = sn-glycerol 3-phosphate + ADP + H(+) [RHEA:21644]

Pathway: glycerol degradation via glycerol kinase pathway (polyol metabolism) in Pseudomonas silesiensis.
